Pathway: Folate biosynthesis - Ferroglobus placidus
KEGG pathway fpl00790
Organism: Ferroglobus placidus (Prokaryotes > Archaea > Methanobacteriota > Ferroglobus)
Projected from a reference pathway through KEGG orthologs, so not all of it need apply to this organism.
Class: Metabolism > Metabolism of cofactors and vitamins

Molybdenum cofactor biosynthesis, GTP => molybdenum cofactor (module M00880, complete in this genome):
1) GTP => (8S)-3',8-Cyclo-7,8-dihydroguanosine 5'-triphosphate. GTP + S-Adenosyl-L-methionine + Reduced acceptor <=> (8S)-3',8-Cyclo-7,8-dihydroguanosine 5'-triphosphate + 5'-Deoxyadenosine + L-Methionine + Acceptor (R09394, EC 4.1.99.22). Catalysed by GTP 3',8-cyclase: Ferp_1626.
2) (8S)-3',8-Cyclo-7,8-dihydroguanosine 5'-triphosphate => Precursor Z. (8S)-3',8-Cyclo-7,8-dihydroguanosine 5'-triphosphate + H2O <=> Precursor Z + Diphosphate (R11372, EC 4.6.1.17). Catalysed by cyclic pyranopterin monophosphate synthase: Ferp_1765.
3) Precursor Z => Molybdopterin. Precursor Z + 2 Thiocarboxy-[sulfur-carrier protein] <=> Molybdopterin + 2 Sulfur-carrier protein (R09395, EC 2.8.1.12). Catalysed by molybdopterin synthase catalytic subunit: Ferp_2282.
4) Molybdopterin => Adenylated molybdopterin. ATP + Molybdopterin <=> Diphosphate + Adenylated molybdopterin (R09726, EC 2.7.7.75). Catalysed by molybdopterin adenylyltransferase: Ferp_1311.
5) Adenylated molybdopterin => Molybdoenzyme molybdenum cofactor. Adenylated molybdopterin + Molybdate <=> Molybdoenzyme molybdenum cofactor + AMP + H2O (R09735, EC 2.10.1.1). Catalysed by molybdopterin molybdotransferase: Ferp_0752, Ferp_1948.

Further reactions:
7,8-Dihydroneopterin => 6-(Hydroxymethyl)-7,8-dihydropterin. 7,8-Dihydroneopterin <=> Glycolaldehyde + 6-(Hydroxymethyl)-7,8-dihydropterin (R03504, EC 4.1.2.25). Catalysed by dihydroneopterin aldolase: Ferp_0241.
6-(Hydroxymethyl)-7,8-dihydropterin => 6-Hydroxymethyl-7,8-dihydropterin diphosphate. ATP + 6-(Hydroxymethyl)-7,8-dihydropterin <=> AMP + 6-Hydroxymethyl-7,8-dihydropterin diphosphate (R03503, EC 2.7.6.3). Catalysed by 2-amino-4-hydroxy-6-hydroxymethyldihydropteridine diphosphokinase: Ferp_1608.
GTP => 2,5-Diamino-6-(5-phospho-D-ribosylamino)pyrimidin-4(3H)-one. GTP + 4 H2O <=> Formate + 2,5-Diamino-6-(5-phospho-D-ribosylamino)pyrimidin-4(3H)-one + 2 Orthophosphate (R00425, EC 3.5.4.25). Catalysed by 3,4-dihydroxy 2-butanone 4-phosphate synthase / GTP cyclohydrolase II: Ferp_1619.
7,8-Dihydroneopterin 3'-triphosphate => 6-Carboxy-5,6,7,8-tetrahydropterin. 7,8-Dihydroneopterin 3'-triphosphate + H2O <=> 6-Carboxy-5,6,7,8-tetrahydropterin + Acetaldehyde + Triphosphate (R09959, EC 4.1.2.50). Catalysed by 6-pyruvoyltetrahydropterin/6-carboxytetrahydropterin synthase: Ferp_1440.
6-Carboxy-5,6,7,8-tetrahydropterin => 7-Carboxy-7-carbaguanine. 6-Carboxy-5,6,7,8-tetrahydropterin <=> 7-Carboxy-7-carbaguanine + Ammonia (R10002, EC 4.3.99.3). Catalysed by 7-carboxy-7-deazaguanine synthase: Ferp_1441.
7-Carboxy-7-carbaguanine => 7-Cyano-7-carbaguanine. 2 ATP + Ammonia + 7-Carboxy-7-carbaguanine <=> 2 AMP + 2 Diphosphate + 7-Cyano-7-carbaguanine (R09978, EC 6.3.4.20). Catalysed by 7-cyano-7-deazaguanine synthase: Ferp_1442.
7,8-Dihydroneopterin 3'-triphosphate => 6-Pyruvoyltetrahydropterin. 7,8-Dihydroneopterin 3'-triphosphate <=> 6-Pyruvoyltetrahydropterin + Triphosphate (R04286, EC 4.2.3.12). Catalysed by 6-pyruvoyltetrahydropterin/6-carboxytetrahydropterin synthase: Ferp_1440.
GTP => 7,8-Dihydroneopterin 2',3'-cyclic phosphate. GTP + H2O <=> 7,8-Dihydroneopterin 2',3'-cyclic phosphate + Formate + Diphosphate (R10348, EC 3.5.4.39). Catalysed by GTP cyclohydrolase IV: Ferp_0754.
Molybdoenzyme molybdenum cofactor => Guanylyl molybdenum cofactor. Molybdoenzyme molybdenum cofactor + GTP <=> Guanylyl molybdenum cofactor + Diphosphate (R11581, EC 2.7.7.77). Catalysed by molybdenum cofactor guanylyltransferase: Ferp_1625.
5-Phospho-alpha-D-ribose 1-diphosphate + 4-Hydroxybenzoate => 4-(beta-D-Ribofuranosyl)phenol 5'-phosphate. 5-Phospho-alpha-D-ribose 1-diphosphate + 4-Hydroxybenzoate <=> 4-(beta-D-Ribofuranosyl)phenol 5'-phosphate + CO2 + Diphosphate (R11102, EC 2.4.2.54). Catalysed by beta-ribofuranosylaminobenzene 5'-phosphate synthase: Ferp_2137.

Modules complete in this genome:
Molybdenum cofactor biosynthesis, GTP => molybdenum cofactor (M00880)
